Organism: Desulfosudis oleivorans Hxd3. Proteins placed by automatic annotation (unreviewed entries).

Sub-pathway: XMP from IMP
Step 1 of 1: IMP dehydrogenase (EC 1.1.1.205). Genes: guaB (Dole_1886, A8ZSF3)
  IMP + NAD(+) + H2O = XMP + NADH + H(+) [RHEA:11708]

Pathway: XMP biosynthesis via de novo pathway (purine metabolism) in Desulfosudis oleivorans Hxd3.
